One subsystem of EMBL GEMs Kiloniella laminariae DSM 19542, a genome-scale metabolic model of Kiloniella laminariae DSM 19542: 13 reactions and 9 genes.
The model file names no subsystems; reactions are grouped by the subsystem or pathway that their identifiers have in BiGG, VMH, KEGG or MetaCyc, so a group may be only a fragment of its pathway.

1. Tetrahydrodipicolinate acetyltransferase, EC 2.3.1.-, 2.3.1.89
   Acetyl-CoA + H2O + 2,3,4,5-Tetrahydrodipicolinate => CoA + N Acetyl L 2 amino 6 oxopimelate  (cytosol)
   Genes: WP_033406395.1

2. Acetyl L L diaminopimelate aminotransferase
   L-Glutamate + N Acetyl L 2 amino 6 oxopimelate => 2-Oxoglutarate + N6 Acetyl LL 2 6 diaminopimelate  (cytosol)
   Genes: WP_020593283.1

3. N6 acetyl LL 2 6 diaminoheptanedioate amidohydrolase
   H2O + N6 Acetyl LL 2 6 diaminopimelate <=> LL-2,6-Diaminoheptanedioate + Acetate  (cytosol)
   Genes: WP_020593513.1

4. Dihydroxy acid dehydratase  2 3 dihydroxy 3 methylpentanoate
   (R)-2,3-Dihydroxy-3-methylpentanoate => H2O + R 2 Oxo 3 methylpentanoate  (cytosol)
   Genes: WP_020593887.1

5. Isoleucine dehydrogenase, EC 1.4.1.20, 1.4.1.9
   H2O + L-Isoleucine + NAD+ <=> H+ + NADH + Ammonium + R 2 Oxo 3 methylpentanoate  (cytosol)
   Genes: WP_020593908.1

6. Imidazoleglycerol phosphate dehydratase, EC 4.2.1.19
   D-erythro-1-(Imidazol-4-yl)glycerol 3-phosphate + H+ => H2O + 3-(Imidazol-4-yl)-2-oxopropyl phosphate  (cytosol)
   Genes: WP_020590450.1

7. Histidinol phosphate transaminase, EC 2.6.1.9
   L-Glutamate + 3-(Imidazol-4-yl)-2-oxopropyl phosphate => 2-Oxoglutarate + H+ + L-Histidinol phosphate  (cytosol)
   Genes: WP_026261235.1

8. Methylmalonate semialdehyde dehydrogenase  acylating
   CoA + NAD+ + S Methylmalonate semialdehyde => CO2 + NADH + Propanoyl-CoA  (cytosol)

9. 5 deoxyribos 5 ylhomocysteinase, EC 4.4.1.21
   H2O + S-Ribosyl-L-homocysteine => L-Homocysteine + D-Ribose  (cytosol)

10. O succinylhomoserine lyase  methanethiol, EC 4.2.99.9
   O-Succinyl-L-homoserine + Methanethiol => H+ + L-Methionine + Succinate  (cytosol)

11. L methionine R oxide  H2O2
   Hydrogen peroxide + L-Methionine => H2O + L methionine R oxide  (cytosol)
   Genes: WP_020590610.1

12. L methionine R oxide reductase  trdrd
   Reduced thioredoxin + L methionine R oxide => H2O + L-Methionine + Oxidized thioredoxin  (cytosol)
   Genes: WP_020590610.1

13. Tryptophanase  L cysteine, EC 4.4.1.1, 4.4.1.28, 4.4.1.8
   L-Cysteine + H2O => H+ + Hydrogen sulfide + Ammonium + Pyruvate  (cytosol)
   Genes: WP_020593515.1

Subsystem: Amino acids and related molecules